Pathway: Nicotinate and nicotinamide metabolism - Nothobranchius furzeri (turquoise killifish)
KEGG pathway nfu00760
Organism: Nothobranchius furzeri (turquoise killifish) (Eukaryotes > Animals > Fishes > other Teleostei)
Genes are placed on KEGG's reference pathway by orthology. The organism may not use every step.
Class: Metabolism > Metabolism of cofactors and vitamins

NAD biosynthesis, aspartate => quinolinate => NAD (module M00115, partly present):
1) L-Aspartate => Iminoaspartate. L-Aspartate + NAD+ <=> Iminoaspartate + NADH + H+ (R07410, EC 1.4.1.21). Catalysed by aspartate dehydrogenase: aspdh (107376659). Alternatively: L-Aspartate + NADP+ <=> Iminoaspartate + NADPH + H+ (R07407, EC 1.4.1.21). Catalysed by aspartate dehydrogenase: aspdh.
2) Iminoaspartate => Quinolinate. Reaction R04292. No gene is listed for this step.
3) Quinolinate => Nicotinate D-ribonucleotide. Nicotinate D-ribonucleotide + Diphosphate + CO2 <=> Quinolinate + 5-Phospho-alpha-D-ribose 1-diphosphate (R03348, EC 2.4.2.19). Catalysed by nicotinate-nucleotide pyrophosphorylase (carboxylating): qprt (107396437).
4) Nicotinate D-ribonucleotide <=> Deamino-NAD+. ATP + Nicotinate D-ribonucleotide <=> Diphosphate + Deamino-NAD+ (R03005, EC 2.7.7.1, 2.7.7.18). Catalysed by nicotinamide mononucleotide adenylyltransferase: nmnat2 (107383727), nmnat3 (107384154), nmnat1 (107390755).
5) Deamino-NAD+ => NAD+. ATP + Deamino-NAD+ + L-Glutamine + H2O <=> AMP + Diphosphate + NAD+ + L-Glutamate (R00257, EC 6.3.5.1). Catalysed by NAD+ synthase (glutamine-hydrolysing): nadsyn1 (107374305).

Further reactions:
  Nicotinate D-ribonucleotide <=> Nicotinate. Nicotinate D-ribonucleotide + Diphosphate + ADP + Orthophosphate <=> Nicotinate + 5-Phospho-alpha-D-ribose 1-diphosphate + ATP + H2O + H+ (R01724, EC 6.3.4.21). Catalysed by nicotinate phosphoribosyltransferase: naprt (107393040).
  Nicotinate D-ribonucleotide => Nicotinate D-ribonucleoside. Nicotinate D-ribonucleotide + H2O <=> Nicotinate D-ribonucleoside + Orthophosphate (R03346, EC 3.1.3.5). Catalysed by 5'-nucleotidase: nt5c2l1 (107372780), nt5c2a (107375506), 107377725, nt5m (107388268), nt5c1ab (107392595), nt5c2 (107392612), nt5c1aa (107395013), 107396068; 5'-nucleotidase: nt5e (107378212).
  Nicotinate D-ribonucleoside <=> Nicotinate. Nicotinate D-ribonucleoside + Orthophosphate <=> Nicotinate + alpha-D-Ribose 1-phosphate + H+ (R02295, EC 2.4.2.1). Catalysed by purine-nucleoside phosphorylase: pnp5a (107377027), pnp4b (107379238), pnp5b (107383472), pnp4a (107384945), pnp6 (107389198).
  Nicotinate D-ribonucleoside => Nicotinate D-ribonucleotide. Nicotinate D-ribonucleotide + ADP <=> Nicotinate D-ribonucleoside + ATP (R03347, EC 2.7.1.173). Catalysed by nicotinamide/nicotinate riboside kinase: mibp2 (107381735), nmrk2 (107383596), mibp (107393126), nmrk1 (107394141).
  Deamino-NAD+ => Nicotinate D-ribonucleotide. Deamino-NAD+ + H2O <=> AMP + Nicotinate D-ribonucleotide (R03004, EC 3.6.1.22, 3.6.1.9). Catalysed by ectonucleotide pyrophosphatase/phosphodiesterase family member 1/3: enpp1 (107377691), 107394417; NAD+ diphosphatase: nudt12 (107386186), nudt13 (107387502).
  NAD+ => Nicotinamide. NAD+ + H2O <=> Nicotinamide + ADP-ribose (R00102, EC 3.2.2.6). Catalysed by ADP-ribosyl cyclase 1: 107382594, 107382595; NAD(+) hydrolase SARM1: sarm1 (107380387).
  1-Methylnicotinamide => N1-Methyl-4-pyridone-5-carboxamide. 1-Methylnicotinamide + Oxygen + H2O <=> N1-Methyl-4-pyridone-5-carboxamide + Hydrogen peroxide + H+ (R04085, EC 1.2.3.1). Catalysed by aldehyde oxidase: aox6 (107384677).
  1-Methylnicotinamide => N1-Methyl-2-pyridone-5-carboxamide. 1-Methylnicotinamide + Oxygen + H2O <=> N1-Methyl-2-pyridone-5-carboxamide + Hydrogen peroxide + H+ (R08408, EC 1.2.3.1). Catalysed by aldehyde oxidase: aox6.
  NAD+ => Nicotinamide D-ribonucleotide. NAD+ + H2O <=> AMP + Nicotinamide D-ribonucleotide (R00103, EC 3.6.1.22, 3.6.1.9). Catalysed by ectonucleotide pyrophosphatase/phosphodiesterase family member 1/3: enpp1, 107394417; NAD+ diphosphatase: nudt12, nudt13.
  Nicotinamide D-ribonucleotide <=> NAD+. ATP + Nicotinamide D-ribonucleotide <=> Diphosphate + NAD+ (R00137, EC 2.7.7.1, 2.7.7.18). Catalysed by nicotinamide mononucleotide adenylyltransferase: nmnat2, nmnat3, nmnat1.
  NAD+ => NADP+. ATP + NAD+ <=> ADP + NADP+ (R00104, EC 2.7.1.23). Catalysed by NAD+ kinase: nadk2 (107375013), nadkb (107383610), nadka (107390331).
  NADP+ => Nicotinamide. NADP+ + Nicotinate <=> Nicotinamide + Nicotinic acid adenine dinucleotide phosphate (R00119, EC 2.4.99.20). Catalysed by ADP-ribosyl cyclase 1: 107382594, 107382595.
  NAD+ => Nicotinamide. NAD+ + Histone N6-acetyl-L-lysine + H2O <=> Nicotinamide + Histone-L-lysine + O-Acetyl-ADP-ribose + H+ (R10633, EC 2.3.1.286). Catalysed by NAD-dependent protein deacetylase sirtuin 1: sirt1 (107375374); NAD-dependent protein deacetylase sirtuin 2: sirt2 (107373563); NAD-dependent protein deacetylase sirtuin 3: sirt3 (107382055), si:dkey-103i16.6 (107388944); NAD-dependent protein deacetylase/lipoamidase sirtuin 4: sirt4 (107385156); NAD-dependent protein deacetylase sirtuin 5: 107383913, sirt5 (107393051); NAD-dependent protein deacetylase sirtuin 6: sirt6 (107384137); NAD-dependent protein deacetylase sirtuin 7: sirt7 (107392242).
  NAD+ => Nicotinamide. NAD+ + Protein N6-acetyl-L-lysine + H2O <=> Nicotinamide + Protein lysine + O-Acetyl-ADP-ribose + H+ (R10634, EC 2.3.1.286). Catalysed by NAD-dependent protein deacetylase sirtuin 1: sirt1; NAD-dependent protein deacetylase sirtuin 2: sirt2; NAD-dependent protein deacetylase sirtuin 3: sirt3, si:dkey-103i16.6; NAD-dependent protein deacetylase/lipoamidase sirtuin 4: sirt4; NAD-dependent protein deacetylase sirtuin 5: 107383913, sirt5; NAD-dependent protein deacetylase sirtuin 6: sirt6; NAD-dependent protein deacetylase sirtuin 7: sirt7.
  NAD+ <=> NADP+. NADPH + NAD+ + H+ <=> NADP+ + NADH + H+ (R13176, EC 7.1.1.1). Catalysed by proton-translocating NAD(P)+ transhydrogenase: nnt (107372686), 107381730.
  Nicotinamide D-ribonucleotide <=> Nicotinamide. Nicotinamide D-ribonucleotide + Diphosphate <=> Nicotinamide + 5-Phospho-alpha-D-ribose 1-diphosphate (R01271, EC 2.4.2.12). Catalysed by nicotinamide phosphoribosyltransferase: nampt1 (107384656).
  Nicotinamide D-ribonucleotide => Nicotinamide-beta-riboside. Nicotinamide D-ribonucleotide + H2O <=> Nicotinamide-beta-riboside + Orthophosphate (R02323, EC 3.1.3.5). Catalysed by 5'-nucleotidase: nt5c2l1, nt5c2a, 107377725, nt5m, nt5c1ab, nt5c2, nt5c1aa, 107396068; 5'-nucleotidase: nt5e.
  Nicotinamide-beta-riboside <=> Nicotinamide. Nicotinamide-beta-riboside + Orthophosphate <=> Nicotinamide + alpha-D-Ribose 1-phosphate (R02294, EC 2.4.2.1). Catalysed by purine-nucleoside phosphorylase: pnp5a, pnp4b, pnp5b, pnp4a, pnp6.
  Nicotinamide-beta-riboside => Nicotinamide D-ribonucleotide. ATP + Nicotinamide-beta-riboside <=> ADP + Nicotinamide D-ribonucleotide (R02324, EC 2.7.1.22). Catalysed by nicotinamide/nicotinate riboside kinase: mibp2, nmrk2, mibp, nmrk1.

Modules complete in this genome:
  NAD biosynthesis, tryptophan => quinolinate => NAD (M00912)
